Adrenergic signaling in cardiomyocytes - Passer montanus (Eurasian tree sparrow)
KEGG pathway pmoa04261
Organism: Passer montanus (Eurasian tree sparrow) (Eukaryotes > Animals > Birds > Passeriformes)
The steps and any description are KEGG's general ones. This genome's genes are matched to them by orthology.
Class: Organismal Systems > Circulatory system

Interactions and regulation (reference wiring, genes placed by orthology)
Key: -> activation, -| inhibition, => induced expression, =| repressed expression, --- binding, -+- dissociation, ..> indirect effect, -/- lost interaction, ... state change.
L-Noradrenaline -> ADRB1; ADRB2
ADRB1 -> GNAS
GNAS -> ADCY1 group (ADCY1, ADCY2, ADCY3, ADCY5, ADCY6, ADCY7, ADCY8, ADCY9)
ADRB2 -> GNAS
L-Adrenaline -> ADRB1; ADRB2
Isoproterenol -> ADRB1; ADRB2
KCNK2 --- POPDC1/POPDC2/POPDC3
3',5'-Cyclic AMP -> PRKACB; POPDC1/POPDC2/POPDC3
PRKACB -> ATP1A1 group (ATP1A1, ATP1B4, ATP1B1, ATP1B3, FXYD2, 120504822 [ATP1A], 120495820 [ATP1B]); SLC9A1; KCNQ1/KCNE1/120501714 [KCNQ1]; ATP2B2 group (ATP2B2, ATP2B4, ATP2B1, 120505131 [ATP2B]); SLC8A3/SLC8A1/120510642 [SLC8A]; SCN4B/120500606 [SCN5A]/120502428 [SCN5A]; CACNA1C group (CACNA1C, CACNA1D, CACNA1F, CACNA1S, CACNB1, CACNB2, CACNB3, CACNB4, CACNA2D1, CACNA2D2, CACNA2D3, CACNA2D4, CACNG1, CACNG2, CACNG3, CACNG4, CACNG5, 120511637 [CACNG8]); RYR2; 120507895 [TNNI3]; PLN (phosphorylation)
120507895 [TNNI3] --- TPM1 group (TPM1, TPM2, TPM3, TPM4)
TPM1 group --- ACTC1
ACTC1 --- MYL2 group (MYL2, MYL3, 120504156 [MYH6_7], 120504905 [MYH6_7], 120498210 [MYL4])
PLN --- ATP2A2/120507704 [ATP2A]/120508198 [ATP2A]
PPP2CA group (PPP2CA, PPP2CB, PPP2R2A, PPP2R2B, PPP2R2C, PPP2R2D, PPP2R3A, PPP2R3C, PPP2R3B, PPP2R5A, PPP2R5D, PPP2R5C, PPP2R5E, 120508529 [PPP2R1]) -| CACNA1C group; RYR2 (dephosphorylation)
Calcium cation -> CALM2 group (CALM2, CALM1, CALML4, 120504464 [CALM]); RYR2
CALM2 group -> CAMK2A group (CAMK2A, CAMK2D, CAMK2B, CAMK2G)
CAMK2A group -> SCN4B/120500606 [SCN5A]/120502428 [SCN5A]; CACNA1C group; RYR2 (phosphorylation)
PPP1CB/PPP1CA/PPP1CC -| CACNA1C group; RYR2 (dephosphorylation)
Calcium cation --- TNNC1
TNNC1 --- TNNT2; 120507895 [TNNI3]
TNNT2 --- 120507895 [TNNI3]
TNNT2 -+- ACTC1
PPP1CB/PPP1CA/PPP1CC -> PLN (dephosphorylation)
L-Noradrenaline -> ADRA1A/ADRA1B/ADRA1D
ADRA1A/ADRA1B/ADRA1D -> 120511925 [GNAQ]
120511925 [GNAQ] -> PLCB2 group (PLCB2, PLCB1, PLCB4, 120505243 [PLCB])
PLCB2 group -> Diacylglycerol; D-myo-Inositol 1,4,5-trisphosphate
Diacylglycerol -> PRKCA
L-Adrenaline -> ADRA1A/ADRA1B/ADRA1D
AGT -> AGTR1/AGTR2
AGTR1/AGTR2 -> 120511925 [GNAQ]
PPP2CA group -| 120507895 [TNNI3] (dephosphorylation)
Calcium cation -> PRKCA

Genes
ADRB1 (120502000): beta-1 adrenergic receptor isoform X1 [K04141]
ADRB2 (120498556): beta-2 adrenergic receptor [K04142]
GNAS (120506987): guanine nucleotide-binding protein G(s) subunit alpha isoform X1 [K04632]
ADCY1 (120503563): adenylate cyclase type 1 [K08041; EC 4.6.1.1]
ADCY2 (120504898): adenylate cyclase type 2 [K08042; EC 4.6.1.1]
ADCY3 (120504513): adenylate cyclase type 3 [K08043; EC 4.6.1.1]
ADCY5 (120497513): adenylate cyclase type 5 [K08045; EC 4.6.1.1]
ADCY6 (120499475): adenylate cyclase type 6 [K08046; EC 4.6.1.1]
ADCY7 (120507978): adenylate cyclase type 7 [K08047; EC 4.6.1.1]
ADCY8 (120505202): adenylate cyclase type 8 isoform X1 [K08048; EC 4.6.1.1]
ADCY9 (120513041): adenylate cyclase type 9 isoform X1 [K08049; EC 4.6.1.1]
POPDC1 (120510072): blood vessel epicardial substance [K21108]
POPDC2 (120506423): popeye domain-containing protein 2 isoform X1 [K26206]
POPDC3 (120510078): popeye domain-containing protein 3 [K26207]
KCNK2 (120497011): potassium channel subfamily K member 2 isoform X1 [K04913]
PRKACB (120510816): cAMP-dependent protein kinase catalytic subunit beta isoform X1 [K04345; EC 2.7.11.11]
120504822: LOW QUALITY PROTEIN: sodium/potassium-transporting ATPase subunit alpha-2-like [K01539; EC 7.2.2.13]
ATP1A1 (120506317): sodium/potassium-transporting ATPase subunit alpha-1 [K01539; EC 7.2.2.13]
120495820: sodium/potassium-transporting ATPase subunit beta-2-like [K01540]
ATP1B4 (120506106): protein ATP1B4 [K01540]
ATP1B1 (120506399): sodium/potassium-transporting ATPase subunit beta-1 [K01540]
ATP1B3 (120508558): sodium/potassium-transporting ATPase subunit beta-3 [K01540]
FXYD2 (120508386): sodium/potassium-transporting ATPase subunit gamma isoform X1 [K01538]
SLC9A1 (120513847): sodium/hydrogen exchanger 1 [K05742]
120501714: potassium voltage-gated channel subfamily KQT member 1-like isoform X1 [K04926]
KCNQ1 (120511420): potassium voltage-gated channel subfamily KQT member 1 isoform X1 [K04926]
KCNE1 (120502277): potassium voltage-gated channel subfamily E member 1 [K04894]
ATP2B2 (120498367): plasma membrane calcium-transporting ATPase 2 isoform X1 [K05850; EC 7.2.2.10]
ATP2B4 (120499108): plasma membrane calcium-transporting ATPase 4 [K05850; EC 7.2.2.10]
ATP2B1 (120499769): plasma membrane calcium-transporting ATPase 1 isoform X1 [K05850; EC 7.2.2.10]
120505131: plasma membrane calcium-transporting ATPase 3-like [K05850; EC 7.2.2.10]
SLC8A3 (120500359): sodium/calcium exchanger 3 isoform X1 [K05849]
SLC8A1 (120506849): sodium/calcium exchanger 1 isoform X1 [K05849]
120510642: sodium/calcium exchanger 2-like [K05849]
120500606: sodium channel protein type 5 subunit alpha-like [K04838]
120502428: sodium channel protein type 5 subunit alpha-like isoform X1 [K04838]
SCN4B (120508485): sodium channel subunit beta-4 isoform X1 [K04848]
CACNA1C (120501729): voltage-dependent L-type calcium channel subunit alpha-1C isoform X1 [K04850]
CACNA1D (120514084): voltage-dependent L-type calcium channel subunit alpha-1D isoform X1 [K04851]
CACNA1F (120506954): voltage-dependent L-type calcium channel subunit alpha-1F [K04853]
CACNA1S (120503413): voltage-dependent L-type calcium channel subunit alpha-1S [K04857]
CACNB1 (120496645): LOW QUALITY PROTEIN: voltage-dependent L-type calcium channel subunit beta-1 [K04862]
CACNB2 (120500757): voltage-dependent L-type calcium channel subunit beta-2 isoform X1 [K04863]
CACNB3 (120499481): voltage-dependent L-type calcium channel subunit beta-3 isoform X1 [K04864]
CACNB4 (120497318): voltage-dependent L-type calcium channel subunit beta-4 isoform X1 [K04865]
CACNA2D1 (120509307): voltage-dependent calcium channel subunit alpha-2/delta-1 isoform X1 [K04858]
CACNA2D2 (120513965): voltage-dependent calcium channel subunit alpha-2/delta-2 isoform X1 [K04859]
CACNA2D3 (120495709): voltage-dependent calcium channel subunit alpha-2/delta-3 isoform X1 [K04860]
CACNA2D4 (120501667): voltage-dependent calcium channel subunit alpha-2/delta-4 [K04861]
CACNG1 (120505433): voltage-dependent calcium channel gamma-1 subunit [K04866]
CACNG2 (120510123): voltage-dependent calcium channel gamma-2 subunit isoform X1 [K04867]
CACNG3 (120513290): voltage-dependent calcium channel gamma-3 subunit isoform X1 [K04868]
CACNG4 (120505430): voltage-dependent calcium channel gamma-4 subunit [K04869]
CACNG5 (120505432): voltage-dependent calcium channel gamma-5 subunit [K04870]
120511637: uncharacterized protein LOC120511637 [K04873]
CALM2 (120496995): calmodulin-2 [K02183]
CALM1 (120503860): calmodulin-1 [K02183]
120504464: calmodulin, striated muscle [K02183]
CALML4 (120509003): calmodulin-like protein 4 isoform X1 [K02183]
CAMK2A (120498441): calcium/calmodulin-dependent protein kinase type II subunit alpha isoform X1 [K04515; EC 2.7.11.17]
CAMK2D (120502800): calcium/calmodulin-dependent protein kinase type II subunit delta isoform X1 [K04515; EC 2.7.11.17]
CAMK2B (120505381): calcium/calmodulin-dependent protein kinase type II subunit beta isoform X1 [K04515; EC 2.7.11.17]
CAMK2G (120510919): calcium/calmodulin-dependent protein kinase type II subunit gamma isoform X1 [K04515; EC 2.7.11.17]
RYR2 (120501123): ryanodine receptor 2 isoform X1 [K04962]
PPP2CA (120498601): serine/threonine-protein phosphatase 2A catalytic subunit alpha isoform [K04382; EC 3.1.3.16]
PPP2CB (120502685): serine/threonine-protein phosphatase 2A catalytic subunit beta isoform isoform X1 [K04382; EC 3.1.3.16]
120508529: serine/threonine-protein phosphatase 2A 65 kDa regulatory subunit [K03456]
PPP2R2A (120497166): serine/threonine-protein phosphatase 2A 55 kDa regulatory subunit [K04354]
PPP2R2B (120498684): serine/threonine-protein phosphatase 2A 55 kDa regulatory subunit [K04354]
PPP2R2C (120511612): protein phosphatase 2, regulatory subunit B, gamma isoform X1 [K04354]
PPP2R2D (120512727): serine/threonine-protein phosphatase 2A 55 kDa regulatory subunit [K04354]
PPP2R3A (120496435): serine/threonine-protein phosphatase 2A regulatory subunit B'' subunit alpha isoform X1 [K11583]
PPP2R3C (120500366): serine/threonine-protein phosphatase 2A regulatory subunit B'' subunit gamma isoform X1 [K11583]
PPP2R3B (120510193): serine/threonine-protein phosphatase 2A regulatory subunit B'' subunit beta isoform X1 [K11583]
PPP2R5A (120496876): serine/threonine-protein phosphatase 2A 56 kDa regulatory subunit alpha isoform [K11584]
PPP2R5D (120500916): serine/threonine-protein phosphatase 2A 56 kDa regulatory subunit delta isoform [K11584]
PPP2R5C (120503749): serine/threonine-protein phosphatase 2A 56 kDa regulatory subunit gamma isoform isoform X1 [K11584]
PPP2R5E (120513496): serine/threonine-protein phosphatase 2A 56 kDa regulatory subunit epsilon isoform [K11584]
PPP1CB (120496922): serine/threonine-protein phosphatase PP1-beta catalytic subunit isoform X1 [K06269; EC 3.1.3.16]
PPP1CA (120499583): serine/threonine-protein phosphatase PP1-alpha catalytic subunit [K06269; EC 3.1.3.16]
PPP1CC (120509664): serine/threonine-protein phosphatase PP1-gamma catalytic subunit [K06269; EC 3.1.3.16]
TNNC1 (120514170): troponin C, slow skeletal and cardiac muscles [K05865]
120507895: troponin I, cardiac muscle-like [K12044]
TNNT2 (120497295): troponin T, cardiac muscle isoform X1 [K12045]
TPM1 (120508951): tropomyosin alpha-1 chain isoform X1 [K10373]
TPM2 (120502371): tropomyosin beta chain isoform X1 [K10374]
TPM3 (120498880): tropomyosin alpha-3 chain isoform X1 [K09290]
TPM4 (120514179): tropomyosin alpha-4 chain isoform X1 [K10375]
ACTC1 (120500352): actin, alpha cardiac muscle 1 [K12314]
120504156: myosin-6 isoform X1 [K17751]
120504905: LOW QUALITY PROTEIN: myosin-7-like [K17751]
MYL2 (120509775): myosin regulatory light chain 2, ventricular/cardiac muscle isoform [K10351]
MYL3 (120510605): myosin light chain 3 [K12749]
120498210: myosin light chain, embryonic [K12750]
PLN (120512834): cardiac phospholamban [K05852]
120507704: sarcoplasmic/endoplasmic reticulum calcium ATPase 3 [K05853; EC 7.2.2.10]
120508198: sarcoplasmic/endoplasmic reticulum calcium ATPase 1-like [K05853; EC 7.2.2.10]
ATP2A2 (120509560): sarcoplasmic/endoplasmic reticulum calcium ATPase 2 isoform X1 [K05853; EC 7.2.2.10]
AGT (120501226): angiotensinogen [K09821]
AGTR1 (120508585): type-1 angiotensin II receptor [K04166]
AGTR2 (120506201): type-2 angiotensin II receptor [K04167]
ADRA1A (120497181): alpha-1A adrenergic receptor [K04135]
ADRA1B (120498689): alpha-1B adrenergic receptor [K04136]
ADRA1D (120509347): alpha-1D adrenergic receptor [K04137]
120511925: guanine nucleotide-binding protein G(q) subunit alpha [K04634]
PLCB2 (120500956): 1-phosphatidylinositol 4,5-bisphosphate phosphodiesterase beta-2 isoform X1 [K05858; EC 3.1.4.11]
120505243: 1-phosphatidylinositol 4,5-bisphosphate phosphodiesterase beta-3-like [K05858; EC 3.1.4.11]
PLCB1 (120505902): 1-phosphatidylinositol 4,5-bisphosphate phosphodiesterase beta-1 isoform X1 [K05858; EC 3.1.4.11]
PLCB4 (120505967): 1-phosphatidylinositol 4,5-bisphosphate phosphodiesterase beta-4 isoform X1 [K05858; EC 3.1.4.11]
PRKCA (120505424): protein kinase [K02677; EC 2.7.11.13]
